One subsystem of Pseudomonas_veronii_1YdBTEX2_SEED_model (auz107/DS_Lab), a genome-scale metabolic model of Pseudomonas veronii 1YdBTEX2: 5 reactions and 4 genes.
The model file names no subsystems; reactions are grouped by the subsystem or pathway that their identifiers have in BiGG, VMH, KEGG or MetaCyc, so a group may be only a fragment of its pathway.

- H2O + Inositol 4-phosphate => L-Inositol + H+ + Phosphate in the cytosol_0. myo-Inositol 4-phosphate phosphahydrolase (EC 3.1.3.25), encoded by kb|g.31903.CDS.1597.
- 2-Inosose => H2O + DKDI in the cytosol_0. 2,4,6/3,5-Pentahydroxycyclohexanone hydro-lyase (EC 4.2.1.44), encoded by kb|g.31903.CDS.2562.
- H2O + DKDI => 5-Deoxy glucuronic acid + H+ in the cytosol_0. rxn12147 (EC 3.7.1.-, 3.7.1.22), encoded by kb|g.31903.CDS.2743.
- 5-Deoxy glucuronic acid <=> DKH in the cytosol_0. rxn12146 (EC 5.3.1.-), encoded by kb|g.31903.CDS.2124.
- Inositol 1-phosphate + H2O => L-Inositol + H+ + Phosphate in the cytosol_0. myo-Inositol 1-phosphate phosphahydrolase (EC 3.1.3.25), encoded by kb|g.31903.CDS.1597.

Subsystem: Inositol phosphate metabolism